# RNA biosynthesis > RNA polymerase II-dependent transcription > RNA polymerase-II assembly and nuclear import > nuclear import factor (GPN2/QQT1)

Organism: Physcomitrium patens
Source: MapMan bin assignment (PLAZA 5.0)

Genes assigned to this bin (1):
- LOC112273702 (GPN-loop GTPase QQT1)

Identifier: 15.3.1.4
Parent bin: RNA biosynthesis > RNA polymerase II-dependent transcription > RNA polymerase-II assembly and nuclear import
